Phenylalanine, tyrosine and tryptophan biosynthesis - Frondihabitans sp. PAMC 28766
KEGG pathway frp00400
Organism: Frondihabitans sp. PAMC 28766 (Prokaryotes > Bacteria > Actinomycetota > Frondihabitans)
Genes are placed on KEGG's reference pathway by orthology. The organism may not use every step.
Class: Metabolism > Amino acid metabolism

## Shikimate pathway, phosphoenolpyruvate + erythrose-4P => chorismate (module M00022, partly present)
Step 1: Phosphoenolpyruvate + D-Erythrose 4-phosphate => 2-Dehydro-3-deoxy-D-arabino-heptonate 7-phosphate. Phosphoenolpyruvate + D-Erythrose 4-phosphate + H2O <=> 2-Dehydro-3-deoxy-D-arabino-heptonate 7-phosphate + Orthophosphate (R01826, EC 2.5.1.54). Catalysed by 3-deoxy-7-phosphoheptulonate synthase: AX769_11890.
Step 2: 2-Dehydro-3-deoxy-D-arabino-heptonate 7-phosphate => 3-Dehydroquinate. 2-Dehydro-3-deoxy-D-arabino-heptonate 7-phosphate <=> 3-Dehydroquinate + Orthophosphate (R03083, EC 4.2.3.4). Catalysed by 3-dehydroquinate synthase: AX769_13075.
Step 3: 3-Dehydroquinate <=> 3-Dehydroshikimate. 3-Dehydroquinate <=> 3-Dehydroshikimate + H2O (R03084, EC 4.2.1.10). Catalysed by 3-dehydroquinate dehydratase II: AX769_13070.
Step 4: 3-Dehydroshikimate <=> Shikimate. Reaction R02413. No gene is listed for this step.
Step 5: Shikimate => Shikimate 3-phosphate. ATP + Shikimate <=> ADP + Shikimate 3-phosphate (R02412, EC 2.7.1.71). Catalysed by shikimate kinase: AX769_13080.
Step 6: Shikimate 3-phosphate <=> 5-O-(1-Carboxyvinyl)-3-phosphoshikimate. Phosphoenolpyruvate + Shikimate 3-phosphate <=> Orthophosphate + 5-O-(1-Carboxyvinyl)-3-phosphoshikimate (R03460, EC 2.5.1.19). Catalysed by 3-phosphoshikimate 1-carboxyvinyltransferase: AX769_15170.
Step 7: 5-O-(1-Carboxyvinyl)-3-phosphoshikimate => Chorismate. 5-O-(1-Carboxyvinyl)-3-phosphoshikimate <=> Chorismate + Orthophosphate (R01714, EC 4.2.3.5). Catalysed by chorismate synthase: AX769_13085.

## Tryptophan biosynthesis, chorismate => tryptophan (module M00023, partly present)
Step 1: Chorismate => Anthranilate. Chorismate + Ammonia <=> Anthranilate + Pyruvate + H2O (R00985, EC 4.1.3.27). Catalysed by anthranilate synthase component I: AX769_12910. Alternatively: Chorismate + L-Glutamine <=> Anthranilate + Pyruvate + L-Glutamate (R00986, EC 4.1.3.27). Catalysed by anthranilate synthase component I: AX769_12910.
Step 2: Anthranilate <=> N-(5-Phospho-D-ribosyl)anthranilate. N-(5-Phospho-D-ribosyl)anthranilate + Diphosphate <=> Anthranilate + 5-Phospho-alpha-D-ribose 1-diphosphate (R01073, EC 2.4.2.18). Catalysed by anthranilate phosphoribosyltransferase: AX769_12085.
Step 3: N-(5-Phospho-D-ribosyl)anthranilate <=> 1-(2-Carboxyphenylamino)-1-deoxy-D-ribulose 5-phosphate (R03509, EC 5.3.1.24). Catalysed by phosphoribosyl isomerase A: AX769_10935.
Step 4: 1-(2-Carboxyphenylamino)-1-deoxy-D-ribulose 5-phosphate <=> Indoleglycerol phosphate. 1-(2-Carboxyphenylamino)-1-deoxy-D-ribulose 5-phosphate <=> Indoleglycerol phosphate + CO2 + H2O (R03508, EC 4.1.1.48). Catalysed by indole-3-glycerol phosphate synthase: AX769_12895.
Step 5: Indoleglycerol phosphate <=> L-Tryptophan. L-Serine + Indoleglycerol phosphate <=> L-Tryptophan + D-Glyceraldehyde 3-phosphate + H2O (R02722, EC 4.2.1.20). Catalysed by tryptophan synthase alpha chain: AX769_12885; tryptophan synthase beta chain: AX769_12890.

## Phenylalanine biosynthesis, chorismate => phenylpyruvate => phenylalanine (module M00024, partly present)
Step 1: Chorismate <=> Prephenate (R01715, EC 5.4.99.5). Catalysed by chorismate mutase: AX769_02035.
Step 2: Prephenate => Phenylpyruvate. Prephenate <=> Phenylpyruvate + H2O + CO2 (R01373, EC 4.2.1.51). Catalysed by prephenate dehydratase: AX769_01550.
Step 3: Phenylpyruvate <=> L-Phenylalanine. L-Phenylalanine + 2-Oxoglutarate <=> Phenylpyruvate + L-Glutamate (R00694, EC 2.6.1.1, 2.6.1.9). Catalysed by aspartate aminotransferase: AX769_14230; histidinol-phosphate aminotransferase: AX769_10920, AX769_02935.

## Tyrosine biosynthesis, chorismate => HPP => tyrosine (module M00025, partly present)
Step 1: Chorismate <=> Prephenate. Reaction R01715 (AX769_02035), as in step 1 of module M00024.
Step 2: Prephenate <=> 3-(4-Hydroxyphenyl)pyruvate. Prephenate + NAD+ <=> 3-(4-Hydroxyphenyl)pyruvate + CO2 + NADH + H+ (R01728, EC 1.3.1.12). Catalysed by prephenate dehydrogenase: AX769_11125.
Step 3: 3-(4-Hydroxyphenyl)pyruvate <=> L-Tyrosine. L-Tyrosine + 2-Oxoglutarate <=> 3-(4-Hydroxyphenyl)pyruvate + L-Glutamate (R00734, EC 2.6.1.1, 2.6.1.9). Catalysed by aspartate aminotransferase: AX769_14230; histidinol-phosphate aminotransferase: AX769_10920, AX769_02935.

## Further reactions
* L-Arogenate => L-Phenylalanine. L-Arogenate <=> L-Phenylalanine + H2O + CO2 (R00691, EC 4.2.1.51). Catalysed by prephenate dehydratase: AX769_01550.
* Indoleglycerol phosphate <=> Indole. Indoleglycerol phosphate <=> Indole + D-Glyceraldehyde 3-phosphate (R02340, EC 4.2.1.20). Catalysed by tryptophan synthase alpha chain: AX769_12885; tryptophan synthase beta chain: AX769_12890.
* Indole => L-Tryptophan. L-Serine + Indole <=> L-Tryptophan + H2O (R00674, EC 4.2.1.20). Catalysed by tryptophan synthase alpha chain: AX769_12885; tryptophan synthase beta chain: AX769_12890.
